Fructose and mannose metabolism - Ostrinia nubilalis (European corn borer)
KEGG pathway onu00051
Organism: Ostrinia nubilalis (European corn borer) (Eukaryotes > Animals > Insects > Lepidoptera)
Projected from a reference pathway through KEGG orthologs, so not all of it need apply to this organism.
Class: Metabolism > Carbohydrate metabolism

## GDP-Man biosynthesis, Man => GDP-Man (module M01015, complete in this genome)
1) D-Mannose => D-Mannose 6-phosphate. ATP + D-Mannose <=> ADP + D-Mannose 6-phosphate (R01326, EC 2.7.1.1). Catalysed by hexokinase: Hex-A (135076178), 135084141.
2) D-Mannose 6-phosphate <=> D-Mannose 1-phosphate (R01818, EC 5.4.2.8). Catalysed by phosphomannomutase: Pmm2 (135074332).
3) D-Mannose 1-phosphate => GDP-mannose. GTP + D-Mannose 1-phosphate <=> Diphosphate + GDP-mannose (R00885, EC 2.7.7.13). Catalysed by mannose-1-phosphate guanylyltransferase: Gmppb (135081590), Gmppa (135082948).

## GDP-L-Fuc biosynthesis, GDP-Man => GDP-L-Fuc (module M01016, complete in this genome)
1) GDP-mannose => GDP-4-dehydro-6-deoxy-D-mannose. GDP-mannose <=> GDP-4-dehydro-6-deoxy-D-mannose + H2O (R00888, EC 4.2.1.47). Catalysed by GDPmannose 4,6-dehydratase: Gmd (135078159).
2) GDP-4-dehydro-6-deoxy-D-mannose => GDP-L-fucose. GDP-L-fucose + NADP+ <=> GDP-4-dehydro-6-deoxy-D-mannose + NADPH + H+ (R05692, EC 1.1.1.271). Catalysed by GDP-L-fucose synthase: Gmer (135076754).

## Further reactions
  D-Fructose 6-phosphate <=> D-Mannose 6-phosphate. D-Mannose 6-phosphate <=> D-Fructose 6-phosphate (R00772, EC 5.3.1.8). Catalysed by mannose-6-phosphate isomerase: Mpi (135076941).
  D-Fructose => D-Fructose 6-phosphate. ATP + D-Fructose <=> ADP + D-Fructose 6-phosphate (R00760, EC 2.7.1.1). Catalysed by hexokinase: Hex-A, 135084141.
  D-Fructose 6-phosphate => D-Fructose 1,6-bisphosphate. ATP + D-Fructose 6-phosphate <=> ADP + D-Fructose 1,6-bisphosphate (R00756, EC 2.7.1.11). Catalysed by 6-phosphofructokinase 1: Pfk (135071725).
  D-Fructose 1,6-bisphosphate => D-Fructose 6-phosphate. D-Fructose 1,6-bisphosphate + H2O <=> D-Fructose 6-phosphate + Orthophosphate (R00762, EC 3.1.3.11). Catalysed by fructose-1,6-bisphosphatase I: fbp (135079106).
  D-Fructose 1,6-bisphosphate <=> D-Glyceraldehyde 3-phosphate. D-Fructose 1,6-bisphosphate <=> Glycerone phosphate + D-Glyceraldehyde 3-phosphate (R01068, EC 4.1.2.13). Catalysed by fructose-bisphosphate aldolase, class I: 135081978, Ald1 (135082147).
  D-Glyceraldehyde 3-phosphate <=> Glycerone phosphate (R01015, EC 5.3.1.1). Catalysed by triosephosphate isomerase (TIM): Tpi (135086518).
  beta-D-Fructose 2,6-bisphosphate => D-Fructose 6-phosphate. beta-D-Fructose 2,6-bisphosphate + H2O <=> D-Fructose 6-phosphate + Orthophosphate (R00763, EC 3.1.3.46). Catalysed by 6-phosphofructo-2-kinase / fructose-2,6-biphosphatase 3: 135078778; 6-phosphofructo-2-kinase / fructose-2,6-biphosphatase 2: Pfrx (135075345).
  D-Fructose 1-phosphate <=> Glycerone phosphate + D-Glyceraldehyde (R02568, EC 4.1.2.13). Catalysed by fructose-bisphosphate aldolase, class I: 135081978, Ald1.
  beta-D-Fructose 2,6-bisphosphate => beta-D-Fructose 6-phosphate. beta-D-Fructose 2,6-bisphosphate + H2O <=> beta-D-Fructose 6-phosphate + Orthophosphate (R02731, EC 3.1.3.46). Catalysed by 6-phosphofructo-2-kinase / fructose-2,6-biphosphatase 3: 135078778.
  D-Sorbitol <=> D-Fructose. D-Sorbitol + NAD+ <=> D-Fructose + NADH + H+ (R00875, EC 1.1.1.14). Catalysed by L-iditol 2-dehydrogenase: 135079448, 135079449.
  D-Sorbitol <=> alpha-D-Glucose. D-Sorbitol + NADP+ <=> alpha-D-Glucose + NADPH + H+ (R01787, EC 1.1.1.21). Catalysed by aldehyde reductase: 135074495, 135085982, 135086146.
  alpha-D-Glucose <=> D-Fructose (R00878, EC 5.3.1.5). Catalysed by xylose isomerase: 135077353.
  L-Fuconate => 2-Dehydro-3-deoxy-L-fuconate. L-Fuconate <=> 2-Dehydro-3-deoxy-L-fuconate + H2O (R03688, EC 4.2.1.68). Catalysed by L-fuconate dehydratase: 135073011.

## Modules complete in this genome
  GDP-L-Fuc biosynthesis, GDP-Man => GDP-L-Fuc (M01016)
  GDP-Man biosynthesis, Man => GDP-Man (M01015)
  GDP-Man biosynthesis, Fru-6P => GDP-Man (M01000)
